# Tryptophan metabolism - Brachybacterium saurashtrense
KEGG pathway bsau00380
Organism: Brachybacterium saurashtrense (Prokaryotes > Bacteria > Actinomycetota > Brachybacterium)
Genes are placed on KEGG's reference pathway by orthology. The organism may not use every step.
Class: Metabolism > Amino acid metabolism

Reactions
* 3-Hydroxyanthranilate => Cinnavalininate. 2 3-Hydroxyanthranilate + 4 Oxygen <=> Cinnavalininate + 2 Superoxide + 2 Hydrogen peroxide + 2 H+ (R02670, EC 1.11.1.6). Catalysed by catalase: DWV08_10050.
* Indole-3-acetaldehyde => Indole-3-acetate. Indole-3-acetaldehyde + NAD+ + H2O <=> Indole-3-acetate + NADH + H+ (R02678, EC 1.2.1.3). Catalysed by aldehyde dehydrogenase (NAD+): DWV08_15500.
* (Indol-3-yl)acetamide => Indole-3-acetate. (Indol-3-yl)acetamide + H2O <=> Indole-3-acetate + Ammonia (R03096, EC 3.5.1.4). Catalysed by amidase: DWV08_03515.
* 2-Oxoadipate => Glutaryl-CoA. 2-Oxoadipate + CoA + NAD+ <=> Glutaryl-CoA + CO2 + NADH + H+ (R01933, EC 1.2.1.-). Catalysed by dihydrolipoyl dehydrogenase: lpdA (DWV08_05705).
* Glutaryl-CoA => Crotonoyl-CoA. Glutaryl-CoA + Electron-transferring flavoprotein <=> Crotonoyl-CoA + Reduced electron-transferring flavoprotein + CO2 (R02488, EC 1.3.8.6). Catalysed by glutaryl-CoA dehydrogenase: DWV08_12890.
* Acetoacetyl-CoA => Acetyl-CoA. 2 Acetyl-CoA <=> CoA + Acetoacetyl-CoA (R00238, EC 2.3.1.9). Catalysed by acetyl-CoA C-acetyltransferase: DWV08_12895, DWV08_09225, DWV08_13570.
* 5-Hydroxyindoleacetaldehyde => 5-Hydroxyindoleacetate. 5-Hydroxyindoleacetaldehyde + NAD+ + H2O <=> 5-Hydroxyindoleacetate + H+ + NADH (R04903, EC 1.2.1.3). Catalysed by aldehyde dehydrogenase (NAD+): DWV08_15500.
